Organism: Homo sapiens
Modification: phosphorylation
Evidence: text mining, prediction, high-throughput screens or automatic expansion of pathway diagrams; not curated as such by hand; the effect may be indirect

Proteins and sites reported downstream:
1. [this protein]: Tyr371 [Reactome]; Tyr731 [Sparser; PMID 35217034]; Tyr774 [REACH; PMID 26848865]
2. EGFR: Tyr1069 [REACH; PMID 32904620]; Tyr1092 [REACH; PMID 22239438]; Tyr1110 [REACH; PMID 22239438]; Tyr1197 [RLIMS-P; PMID 23027125]
3. ERBB2: Tyr1112 [REACH; PMID 25102001]
4. ESR1: Ser118 [REACH; PMID 29114012]
5. MET: Tyr1003 [NCI-PID, REACH, Sparser; PMID 11741535, 17635922, 18672314, 20331976]; Tyr1234 [NCI-PID; PMID 11741535, 17635922]; Tyr1235 [NCI-PID; PMID 11741535, 17635922]; Tyr1349 [NCI-PID; PMID 11741535, 17635922]; Tyr1356 [NCI-PID; PMID 11741535, 17635922]
6. SRC: Tyr419 [REACH; PMID 19489726]

Upstream protein: CBL
Protein name: E3 ubiquitin-protein ligase CBL